glutamate removal from folates

Organism: Zea mays Oh43
Source: MaizeGDB_E2P2_Oh43 E2P2 pathway table (computationally predicted pathway/genome database)

Reactions in order:
1. a tetrahydrofolate + n-1 H2O => 5,6,7,8-tetrahydrofolate + n-1 L-glutamate (EC 3.4.19.9; RXN-3741)
   enzyme: folate gamma-glutamyl hydrolase, encoded by Zm00039ab017180, Zm00039ab361050

Genes (2): Zm00039ab017180, Zm00039ab361050

Identifier: PWY-2161B
Pathway class: Folate Biosynthesis
Evidence in the reference record: computational

Summary (from the reference record of this pathway):
General Background Folates are required in a variety of reactions (known as one-carbon metabolism) in both bacterial and mammalian tissues, where they act as carriers of one-carbon units in various oxidation states. These one-carbon units are utilized in the biosynthesis of various cellular components, including glycine, methionine, formylmethionine, thymidylate, pantothenate and purine nucleotides. During folate biosynthesis the enzyme EC 6.3.2.12, dihydrofolate synthase, adds an L-glutamate residue to 7,8-dihydropteroate, resulting in 7,8-dihydrofolate monoglutamate, also known as H2PteGlu1. This molecule in turn is reduced by dihydrofolate reductase to tetrahydropteroyl mono-L-glutamate (tetrahydrofolate, H4PteGlu1, or THF) (see superpathway of tetrahydrofolate biosynthesis and salvage). THF can then be converted to several other folate molecules [PMID 11501996] (see folate transformations I). However, most folate molecules are further modified in cells by successive additions of L-glutamate residues, forming folate polyglutamates (or folylpoly-γ-glutamates) (see folate polyglutamylation). Most of the glutamate residues are added by γ-carboxy-linked polyglutamylation via an amide linkage to the γ-carboxylate group of the folate or folate derivative. Since these isopeptide bonds are different from the more common α-carboxyl-linked amide bonds, they are not hydrolyzed by most peptidases or proteases. About This Pathway As vertebrates are not able to synthesize folate in vivo, they are absolutely dependent on nutritional sources, making folate a vitamin. Food folates exist mainly as the polyglutamylated forms N5-methyl-tetrahydrofolate (N5-methyl-H4PteGlun) and N10-formyl-tetrahydrofolate (N10-formyl-H4PteGlun) [PMID 405403]. In animals, during the absorption of food folates, which are usually polyglutamylated, the folate derivatives are hydrolyzed to a mono-glutamate level prior to transport by the enzyme EC 3.4.19.9, γ-glutamyl hydrolase. The monoglutamylated forms are then metabolized within the enterocyte into N5-methyl-tetrahydropteroyl mono-L-glutamate. This monoglutamyl folate coenzyme is the plasma form of the vitamin [PMID 13906633, 2736319], and is transported to peripheral tissues where it is demethylated by the vitamin B12-dependent EC 2.1.1.13, methionine synthase, to monoglutamyl tetrahydrofolate (H4PteGlu1). γ-Glutamyl hydrolases were characterized from multiple sources, and exhibit either endo- or exopeptidase activity, depending on the organism and tissue of origin [PMID 6547136]. In mammals they are often lysosomal with an acidic pH optimum [PMID 2174100]. The enzyme is often sulfhydryl and zinc dependent [PMID 2867095, 2341911], may be heavily glycosylated [PMID 1150668, 8343522], and has molecular mass between 50 and 150 kDa.
